A KEGG organism pathway
Organism: Sander vitreus (walleye) (Eukaryotes > Animals > Fishes > other Teleostei)
Genes are placed on KEGG's reference pathway by orthology. The organism may not use every step.
Only part of this genome's gene assignments is listed here.

Reactions:
  L-Selenocysteine => L-Alanine + Hydrogen selenide. L-Selenocysteine + Reduced acceptor <=> Hydrogen selenide + L-Alanine + Acceptor (R03599, EC 4.4.1.16). Catalysed by selenocysteine lyase: scly (144523922).
  Hydrogen selenide => Selenophosphoric acid. ATP + Hydrogen selenide + H2O <=> AMP + Selenophosphoric acid + Orthophosphate (R03595, EC 2.7.9.3). Catalysed by selenide, water dikinase: sephs3 (144520494), sephs1 (144522040).
  O-Phosphoseryl-tRNA(Sec) + Selenophosphoric acid => L-Selenocysteinyl-tRNA(Sec). O-Phosphoseryl-tRNA(Sec) + Selenophosphoric acid + H2O <=> L-Selenocysteinyl-tRNA(Sec) + 2 Orthophosphate (R08224, EC 2.9.1.2). Catalysed by O-phospho-L-seryl-tRNASec:L-selenocysteinyl-tRNA synthase: sepsecs (144534124).
  Se-Methyl-L-selenocysteine => Methaneselenol. Se-Methyl-L-selenocysteine + H2O <=> Pyruvate + Ammonia + Methaneselenol (R09366, EC 4.4.1.13). Catalysed by kynurenine---oxoglutarate transaminase / cysteine-S-conjugate beta-lyase / glutamine---phenylpyruvate transaminase: 144523678, kyat1 (144530983).
  Se-Methyl-L-selenocysteine => Methylselenopyruvate. Se-Methyl-L-selenocysteine + 4-Methylthio-2-oxobutanoic acid <=> Methylselenopyruvate + L-Methionine (R09373, EC 2.6.1.-). Catalysed by kynurenine---oxoglutarate transaminase / cysteine-S-conjugate beta-lyase / glutamine---phenylpyruvate transaminase: 144523678, kyat1.
  L-Selenocystathionine => Selenohomocysteine. L-Selenocystathionine + H2O <=> Selenohomocysteine + Ammonia + Pyruvate (R04941, EC 4.4.1.13). Catalysed by kynurenine---oxoglutarate transaminase / cysteine-S-conjugate beta-lyase / glutamine---phenylpyruvate transaminase: 144523678, kyat1.
  Selenite => Hydrogen selenide. Hydrogen selenide + 3 NADP+ + 3 H2O <=> Selenite + 3 NADPH + 5 H+ (R03596, EC 1.8.1.9). Catalysed by thioredoxin reductase (NADPH): txnrd3 (144516429), txnrd2.2 (144517849).
  Methylselenic acid => Methaneselenol. 2 NADPH + 2 H+ + Methylselenic acid <=> 2 NADP+ + 2 H2O + Methaneselenol (R09372, EC 1.8.1.9). Catalysed by thioredoxin reductase (NADPH): txnrd3, txnrd2.2.

The pathway described above: Selenocompound metabolism - Sander vitreus (walleye)
KEGG pathway svit00450
Class: Metabolism > Metabolism of other amino acids
